One subsystem of Path2Models BMID000000140873, a genome-scale metabolic model of Hamiltonella defensa subsp. Acyrthosiphon pisum (strain 5AT): 1 reaction and 1 gene.
The model assigns no subsystems; reactions are grouped by the KEGG pathway of their KEGG reaction, so a group may be only a fragment of its pathway. Arrows are two-way because the pipeline did not curate directions.

reaction | equation | compartment | EC | gene rule | PMID
Toluene,NADPH:oxogen oxidoreductase (3-hydroxylating) | H2O + 3-phenylphenol + NADP(+) ⇌ H(+) + dioxygen + NADPH + toluene | intracellular | 1.14.13.- | tolQ | -

Subsystem: Toluene degradation